A KEGG organism pathway
Organism: Macaca mulatta (rhesus monkey) (Eukaryotes > Animals > Mammals > Primates)
Genes are placed on KEGG's reference pathway by orthology. The organism may not use every step.

Reactions:
  L-Selenocysteine => L-Alanine + Hydrogen selenide. L-Selenocysteine + Reduced acceptor <=> Hydrogen selenide + L-Alanine + Acceptor (R03599, EC 4.4.1.16). Catalysed by selenocysteine lyase: SCLY (695511).
  Hydrogen selenide => Selenophosphoric acid. ATP + Hydrogen selenide + H2O <=> AMP + Selenophosphoric acid + Orthophosphate (R03595, EC 2.7.9.3). Catalysed by selenide, water dikinase: SEPHS1 (696038), SEPHS2 (710575).
  O-Phosphoseryl-tRNA(Sec) + Selenophosphoric acid => L-Selenocysteinyl-tRNA(Sec). O-Phosphoseryl-tRNA(Sec) + Selenophosphoric acid + H2O <=> L-Selenocysteinyl-tRNA(Sec) + 2 Orthophosphate (R08224, EC 2.9.1.2). Catalysed by O-phospho-L-seryl-tRNASec:L-selenocysteinyl-tRNA synthase: SEPSECS (693433).
  Dimethyl selenide <=> Trimethylselenonium. S-Adenosyl-L-methionine + Dimethyl selenide <=> S-Adenosyl-L-homocysteine + Trimethylselenonium (R09370, EC 2.1.1.96). Catalysed by methyltransferase: INMT (694969).
  Selenate => Adenylyl selenate. ATP + Selenate <=> Diphosphate + Adenylyl selenate (R04929, EC 2.7.7.4). Catalysed by 3'-phosphoadenosine 5'-phosphosulfate synthase: PAPSS1 (695099), PAPSS2 (704688).
  Se-Methyl-L-selenocysteine => Methaneselenol. Se-Methyl-L-selenocysteine + H2O <=> Pyruvate + Ammonia + Methaneselenol (R09366, EC 4.4.1.1, 4.4.1.13). Catalysed by kynurenine---oxoglutarate transaminase / cysteine-S-conjugate beta-lyase / glutamine---phenylpyruvate transaminase: KYAT1 (114669740), KYAT3 (694023), KYAT1 (717142); cystathionine gamma-lyase: CTH (696664).
  Se-Methyl-L-selenocysteine => Methylselenopyruvate. Se-Methyl-L-selenocysteine + 4-Methylthio-2-oxobutanoic acid <=> Methylselenopyruvate + L-Methionine (R09373, EC 2.6.1.-). Catalysed by kynurenine---oxoglutarate transaminase / cysteine-S-conjugate beta-lyase / glutamine---phenylpyruvate transaminase: KYAT1, KYAT3.
  L-Selenocystathionine => Selenohomocysteine. L-Selenocystathionine + H2O <=> Selenohomocysteine + Ammonia + Pyruvate (R04941, EC 4.4.1.13). Catalysed by kynurenine---oxoglutarate transaminase / cysteine-S-conjugate beta-lyase / glutamine---phenylpyruvate transaminase: KYAT1, KYAT3.
  Selenohomocysteine => L-Selenomethionine. Selenohomocysteine + 5-Methyltetrahydropteroyltri-L-glutamate <=> L-Selenomethionine + Tetrahydropteroyltri-L-glutamate (R09365, EC 2.1.1.13). Catalysed by 5-methyltetrahydrofolate--homocysteine methyltransferase: MTR (717582).
  L-Selenomethionine => Methaneselenol. L-Selenomethionine + H2O <=> Methaneselenol + Ammonia + 2-Oxobutanoate (R04770, EC 4.4.1.1). Catalysed by cystathionine gamma-lyase: CTH.
  L-Selenomethionine => Selenomethionyl-tRNA(Met). ATP + L-Selenomethionine + tRNA(Met) <=> AMP + Diphosphate + Selenomethionyl-tRNA(Met) (R04773, EC 6.1.1.10). Catalysed by methionyl-tRNA synthetase: MARS2 (698275), MARS1 (714744).
  Selenite => Hydrogen selenide. Hydrogen selenide + 3 NADP+ + 3 H2O <=> Selenite + 3 NADPH + 5 H+ (R03596, EC 1.8.1.9). Catalysed by thioredoxin reductase (NADPH): TXNRD3 (100425412), TXNRD1 (701062), TXNRD2 (712475).
  L-Seryl-tRNA(Sec) => O-Phosphoseryl-tRNA(Sec). L-Seryl-tRNA(Sec) + ATP <=> O-Phosphoseryl-tRNA(Sec) + ADP (R08223, EC 2.7.1.164). Catalysed by O-phosphoseryl-tRNA(Sec) kinase: PSTK (707601).
  Methylselenic acid => Methaneselenol. 2 NADPH + 2 H+ + Methylselenic acid <=> 2 NADP+ + 2 H2O + Methaneselenol (R09372, EC 1.8.1.9). Catalysed by thioredoxin reductase (NADPH): TXNRD3, TXNRD1, TXNRD2.

Name of this pathway: Selenocompound metabolism - Macaca mulatta (rhesus monkey)
KEGG pathway mcc00450
Class: Metabolism > Metabolism of other amino acids
